Solute transport > carrier-mediated transport > CPA superfamily > CPA-2 family > proton:monovalent cation antiporter (CHX)
Arabidopsis thaliana, MapMan bin assignment (MapMan store resource 532)

Identifier: 24.2.8.2.1
Parent bin: Solute transport > carrier-mediated transport > CPA superfamily > CPA-2 family

Genes assigned to this bin (28):
CHX11, CHX10, CHX27, CHX23, CHX25, ATCHX1, CHX21, CHX24, CHX17, CHX4, CHX2, CHX20, CHX15, CHX6A, CHX14, ATCHX8, chx28, ATCHX7, ATCHX5, CHX16, CHX12, ATCHX13, CHX6B, CHX18, CHX3,
CHX19, CHX9, CHX26
